A KEGG organism pathway
Organism: Mercenaria mercenaria (northern quahog) (Eukaryotes > Animals > other Protostomes > Mollusks)
Genes are placed on KEGG's reference pathway by orthology. The organism may not use every step.

## Reactions
  O-1-Alk-1-enyl-2-acyl-sn-glycero-3-phosphoethanolamine => 1-(1-Alkenyl)-sn-glycero-3-phosphoethanolamine. O-1-Alk-1-enyl-2-acyl-sn-glycero-3-phosphoethanolamine + H2O <=> 1-(1-Alkenyl)-sn-glycero-3-phosphoethanolamine + Carboxylate (R07379, EC 3.1.1.4). Catalysed by secretory phospholipase A2: 123534079, 123534282, 123553509, 123563662, 123564955; cytosolic phospholipase A2: 123547026, 123547120, 123553441, 123554359; calcium-independent phospholipase A2: 123564164; HRAS-like suppressor 3: 123528324, 123547959, 123561475.
  1-(1-Alkenyl)-sn-glycero-3-phosphoethanolamine => 1-(1-Alkenyl)-sn-glycerol. 1-(1-Alkenyl)-sn-glycero-3-phosphoethanolamine + H2O <=> 1-(1-Alkenyl)-sn-glycerol + Ethanolamine phosphate (R07380, EC 3.1.4.-). Catalysed by ectonucleotide pyrophosphatase/phosphodiesterase family member 6: 123560019, 123560020.
  1-(1-Alkenyl)-sn-glycero-3-phosphoethanolamine => 1-(1-Alkenyl)-sn-glycero-3-phosphate. 1-(1-Alkenyl)-sn-glycero-3-phosphoethanolamine + H2O <=> 1-(1-Alkenyl)-sn-glycero-3-phosphate + Ethanolamine (R07388, EC 3.1.4.39). Catalysed by lysophospholipase D: 123534069.
  O-1-Alk-1-enyl-2-acyl-sn-glycero-3-phosphoethanolamine <=> 1-Alkenyl-2-acylglycerol. O-1-Alk-1-enyl-2-acyl-sn-glycero-3-phosphoethanolamine + CMP <=> 1-Alkenyl-2-acylglycerol + CDP-ethanolamine (R07384, EC 2.7.8.1). Catalysed by ethanolaminephosphotransferase: 123546528.
  O-1-Alk-1-enyl-2-acyl-sn-glycero-3-phosphoethanolamine => 2-Acyl-1-(1-alkenyl)-sn-glycero-3-phosphate. O-1-Alk-1-enyl-2-acyl-sn-glycero-3-phosphoethanolamine + H2O <=> 2-Acyl-1-(1-alkenyl)-sn-glycero-3-phosphate + Ethanolamine (R07385, EC 3.1.4.4). Catalysed by phospholipase D1/2: 123552912; phospholipase D3/4: 123530568.
  2-Acetyl-1-alkyl-sn-glycero-3-phosphocholine => 1-Organyl-2-lyso-sn-glycero-3-phosphocholine. 2-Acetyl-1-alkyl-sn-glycero-3-phosphocholine + H2O <=> 1-Organyl-2-lyso-sn-glycero-3-phosphocholine + Acetate (R04452, EC 3.1.1.47). Catalysed by platelet-activating factor acetylhydrolase: 123539630; platelet-activating factor acetylhydrolase IB subunit alpha: 123533935.
  1-Organyl-2-lyso-sn-glycero-3-phosphocholine => 2-Acetyl-1-alkyl-sn-glycero-3-phosphocholine. Acetyl-CoA + 1-Organyl-2-lyso-sn-glycero-3-phosphocholine <=> CoA + 2-Acetyl-1-alkyl-sn-glycero-3-phosphocholine (R03437, EC 2.3.1.67). Catalysed by lysophosphatidylcholine acyltransferase / lyso-PAF acetyltransferase: 123548378.
  1-Organyl-2-lyso-sn-glycero-3-phosphocholine => 1-Radyl-2-acyl-sn-glycero-3-phosphocholine. Acyl-CoA + 1-Organyl-2-lyso-sn-glycero-3-phosphocholine <=> CoA + 1-Radyl-2-acyl-sn-glycero-3-phosphocholine (R03438, EC 2.3.1.23). Catalysed by lysophosphatidylcholine acyltransferase / lyso-PAF acetyltransferase: 123548378.
  1-Radyl-2-acyl-sn-glycero-3-phosphocholine => 1-Organyl-2-lyso-sn-glycero-3-phosphocholine. 1-Radyl-2-acyl-sn-glycero-3-phosphocholine + H2O <=> 1-Organyl-2-lyso-sn-glycero-3-phosphocholine + Carboxylate (R07387, EC 3.1.1.4). Catalysed by secretory phospholipase A2: 123534079, 123534282, 123553509, 123563662, 123564955; cytosolic phospholipase A2: 123547026, 123547120, 123553441, 123554359; calcium-independent phospholipase A2: 123564164; HRAS-like suppressor 3: 123528324, 123547959, 123561475.
  2-Acyl-1-alkyl-sn-glycero-3-phosphate => 1-Alkyl-2-acylglycerol. 2-Acyl-1-alkyl-sn-glycero-3-phosphate + H2O <=> 1-Alkyl-2-acylglycerol + Orthophosphate (R04162, EC 3.1.3.4). Catalysed by phospholipid phosphatase: 123523645, 123525387, 123525388, 123525393, 123525905, 123539458.
  1-Alkyl-2-acylglycerol => 1-Alkyl-2-acylglycerophosphoethanolamine. CDP-ethanolamine + 1-Alkyl-2-acylglycerol <=> CMP + 1-Alkyl-2-acylglycerophosphoethanolamine (R06364, EC 2.7.8.1). Catalysed by ethanolaminephosphotransferase: 123546528.
  1-Alkyl-2-acylglycerophosphoethanolamine => O-1-Alk-1-enyl-2-acyl-sn-glycero-3-phosphoethanolamine. 1-Alkyl-2-acylglycerophosphoethanolamine + 2 Ferrocytochrome b5 + Oxygen + 2 H+ <=> O-1-Alk-1-enyl-2-acyl-sn-glycero-3-phosphoethanolamine + 2 Ferricytochrome b5 + 2 H2O (R04571, EC 1.14.19.77). Catalysed by plasmanylethanolamine desaturase: 123549774.
  Galactosyl-1-alkyl-2-acylglycerol => Seminolipid. 3'-Phosphoadenylyl sulfate + Galactosyl-1-alkyl-2-acylglycerol <=> Adenosine 3',5'-bisphosphate + Seminolipid (R10805, EC 2.8.2.11). Catalysed by galactosylceramide sulfotransferase: 123523415, 123524874, 123539165, 123541361, 123544476, 123561652.
  Acylglycerone phosphate => O-Alkylglycerone phosphate. Acylglycerone phosphate + Long-chain alcohol <=> O-Alkylglycerone phosphate + Long-chain acid anion (R04311, EC 2.5.1.26). Catalysed by alkyldihydroxyacetonephosphate synthase: 123559872.

Name of this pathway: Ether lipid metabolism - Mercenaria mercenaria (northern quahog)
KEGG pathway mmer00565
Class: Metabolism > Lipid metabolism
